Beta-ketoadipate pathway in Vreelandella rituensis

Class: Aromatic compound metabolism. Proteins placed by automatic annotation (unreviewed entries).

Sub-pathway: 5-oxo-4,5-dihydro-2-furylacetate from catechol
Step 1 of 3: catechol 1,2-dioxygenase (EC 1.13.11.1). Genes: catA (DU506_14965, A0A368TU94)
  catechol + O2 = cis,cis-muconate + 2 H(+) [RHEA:23852]
Step 3 of 3: muconolactone Delta-isomerase (EC 5.3.3.4). Genes: DU506_17025 (A0A368TR74), catC (DU506_14880, A0A368TUJ4)
  (S)-muconolactone = (4,5-dihydro-5-oxofuran-2-yl)-acetate [RHEA:12348]
